7,8-dihydroneopterin triphosphate biosynthesis in Cystobacter ferrugineus

Class: Cofactor biosynthesis. Proteins placed by automatic annotation (unreviewed entries).

Sub-pathway: 7,8-dihydroneopterin triphosphate from GTP
Step 1 of 1: GTP cyclohydrolase I (EC 3.5.4.16). Genes: BON30_24000 (A0A1L9B8B6)
  GTP + H2O = 7,8-dihydroneopterin 3'-triphosphate + formate + H(+) [RHEA:17473]
